Exopolysaccharide biosynthesis - Thermococcus onnurineus
KEGG pathway ton00543
Organism: Thermococcus onnurineus (Prokaryotes > Archaea > Methanobacteriota > Thermococcus)
The steps and any description are KEGG's general ones. This genome's genes are matched to them by orthology.
Class: Metabolism > Glycan biosynthesis and metabolism

Extracellular polysaccharides or exopolysaccharides (EPS) are diverse macromolecules synthesized by microorganisms and secreted into the surrounding environment. Major parts of biofilms for bacterial communities are formed by exopolysaccharides, such as colonic acid, alginate, Psl polysaccharide, poly-N-acetyl-glucosamine and vibrio polysaccharide. Other examples of EPSs include amylovoran and stewartan in plant-pathogenic bacteria, as well as industrially used xanthan.

Genes:
- TON_0615: glycosyltransferase [K11936; EC 2.4.1.-]
